# Valine, leucine and isoleucine biosynthesis - Mycobacterium shigaense
KEGG pathway mshg00290
Organism: Mycobacterium shigaense (Prokaryotes > Bacteria > Actinomycetota > Mycobacterium)
Genes are placed on KEGG's reference pathway by orthology. The organism may not use every step.
Class: Metabolism > Amino acid metabolism

## Valine/isoleucine biosynthesis, pyruvate => valine / 2-oxobutanoate => isoleucine (module M00019, complete in this genome)
(1) Pyruvate => (S)-2-Acetolactate. (S)-2-Acetolactate + CO2 <=> 2 Pyruvate (R00226, EC 2.2.1.6). Catalysed by acetolactate synthase I/II/III large subunit: ilvB (MSG_00236), MSG_00428, ilvB1 (MSG_01571), ilvX (MSG_04494); acetolactate synthase I/III small subunit: ilvH (MSG_01572).
(2) (S)-2-Acetolactate <=> 3-Hydroxy-3-methyl-2-oxobutanoic acid (R05071, EC 1.1.1.86). Catalysed by ketol-acid reductoisomerase: ilvC (MSG_01573).
(3) 3-Hydroxy-3-methyl-2-oxobutanoic acid <=> (R)-2,3-Dihydroxy-3-methylbutanoate. (R)-2,3-Dihydroxy-3-methylbutanoate + NADP+ <=> 3-Hydroxy-3-methyl-2-oxobutanoic acid + NADPH + H+ (R04440, EC 1.1.1.86). Catalysed by ketol-acid reductoisomerase: ilvC.
  Alternative to steps 2-3: (S)-2-Acetolactate => (R)-2,3-Dihydroxy-3-methylbutanoate. (R)-2,3-Dihydroxy-3-methylbutanoate + NADP+ <=> (S)-2-Acetolactate + NADPH + H+ (R04439, EC 1.1.1.86). Catalysed by ketol-acid reductoisomerase: ilvC.
(4) (R)-2,3-Dihydroxy-3-methylbutanoate => 3-Methyl-2-oxobutanoic acid. (R)-2,3-Dihydroxy-3-methylbutanoate <=> 3-Methyl-2-oxobutanoic acid + H2O (R04441, EC 4.2.1.9). Catalysed by dihydroxy-acid dehydratase: ilvD (MSG_00378).
(5) 3-Methyl-2-oxobutanoic acid => L-Valine. L-Valine + 2-Oxoglutarate <=> 3-Methyl-2-oxobutanoic acid + L-Glutamate (R01214, EC 2.6.1.42). Catalysed by branched-chain amino acid aminotransferase: ilvE (MSG_03103).
(6) New starting compound: 2-Oxobutanoate => (S)-2-Aceto-2-hydroxybutanoate. Pyruvate + 2-Oxobutanoate <=> (S)-2-Aceto-2-hydroxybutanoate + CO2 (R08648, EC 2.2.1.6). Catalysed by acetolactate synthase I/II/III large subunit: ilvB, MSG_00428, ilvB1, ilvX; acetolactate synthase I/III small subunit: ilvH.
(7) (S)-2-Aceto-2-hydroxybutanoate <=> (R)-3-Hydroxy-3-methyl-2-oxopentanoate (R05069, EC 1.1.1.86). Catalysed by ketol-acid reductoisomerase: ilvC.
(8) (R)-3-Hydroxy-3-methyl-2-oxopentanoate <=> (R)-2,3-Dihydroxy-3-methylpentanoate. (R)-2,3-Dihydroxy-3-methylpentanoate + NADP+ <=> (R)-3-Hydroxy-3-methyl-2-oxopentanoate + NADPH + H+ (R05068, EC 1.1.1.86). Catalysed by ketol-acid reductoisomerase: ilvC.
(9) (R)-2,3-Dihydroxy-3-methylpentanoate => (S)-3-Methyl-2-oxopentanoic acid. (R)-2,3-Dihydroxy-3-methylpentanoate <=> (S)-3-Methyl-2-oxopentanoic acid + H2O (R05070, EC 4.2.1.9). Catalysed by dihydroxy-acid dehydratase: ilvD.
(10) (S)-3-Methyl-2-oxopentanoic acid => L-Isoleucine. L-Isoleucine + 2-Oxoglutarate <=> (S)-3-Methyl-2-oxopentanoic acid + L-Glutamate (R02199, EC 2.6.1.42). Catalysed by branched-chain amino acid aminotransferase: ilvE.

## Leucine biosynthesis, 2-oxoisovalerate => 2-oxoisocaproate (module M00432, complete in this genome)
(1) 3-Methyl-2-oxobutanoic acid + Acetyl-CoA => alpha-Isopropylmalate. alpha-Isopropylmalate + CoA <=> Acetyl-CoA + 3-Methyl-2-oxobutanoic acid + H2O (R01213, EC 2.3.3.13). Catalysed by 2-isopropylmalate synthase: leuA (MSG_04718).
(2) alpha-Isopropylmalate <=> (2R,3S)-3-Isopropylmalate. alpha-Isopropylmalate <=> 2-Isopropylmaleate + H2O (R03968, EC 4.2.1.33). Catalysed by 3-isopropylmalate/(R)-2-methylmalate dehydratase large subunit: leuC_1 (MSG_01585), leuC1 (MSG_02050), leuC_2 (MSG_02407), leuC_3 (MSG_03432); 3-isopropylmalate/(R)-2-methylmalate dehydratase small subunit: leuD_1 (MSG_01586), leuD_2 (MSG_02049), leuD_3 (MSG_02406), leuD_4 (MSG_03433). Then: (2R,3S)-3-Isopropylmalate <=> 2-Isopropylmaleate + H2O (R04001, EC 4.2.1.33). Catalysed by 3-isopropylmalate/(R)-2-methylmalate dehydratase large subunit: leuC_1, leuC1, leuC_2, leuC_3; 3-isopropylmalate/(R)-2-methylmalate dehydratase small subunit: leuD_1, leuD_2, leuD_3, leuD_4.
(3) (2R,3S)-3-Isopropylmalate => 4-Methyl-2-oxopentanoate. (2R,3S)-3-Isopropylmalate + NAD+ <=> (2S)-2-Isopropyl-3-oxosuccinate + NADH + H+ (R04426, EC 1.1.1.85). Catalysed by 3-isopropylmalate dehydrogenase: leuB (MSG_01577). Then: 4-Methyl-2-oxopentanoate + CO2 <=> (2S)-2-Isopropyl-3-oxosuccinate (R01652). Non-enzymatic.

## Isoleucine biosynthesis, pyruvate => 2-oxobutanoate (module M00535, partly present)
(1) Pyruvate => (R)-2-Methylmalate. Reaction R07399. No gene is listed for this step.
(2) (R)-2-Methylmalate => 2-Methylmaleate. (R)-2-Methylmalate <=> 2-Methylmaleate + H2O (R03896, EC 4.2.1.35). Catalysed by 3-isopropylmalate/(R)-2-methylmalate dehydratase large subunit: leuC_1, leuC1, leuC_2, leuC_3; 3-isopropylmalate/(R)-2-methylmalate dehydratase small subunit: leuD_1, leuD_2, leuD_3, leuD_4.
(3) 2-Methylmaleate => D-erythro-3-Methylmalate. 2-Methylmaleate + H2O <=> D-erythro-3-Methylmalate (R03898, EC 4.2.1.35). Catalysed by 3-isopropylmalate/(R)-2-methylmalate dehydratase large subunit: leuC_1, leuC1, leuC_2, leuC_3; 3-isopropylmalate/(R)-2-methylmalate dehydratase small subunit: leuD_1, leuD_2, leuD_3, leuD_4.
(4) D-erythro-3-Methylmalate => 2-Oxobutanoate. 2-Oxobutanoate + CO2 + NADH + H+ <=> D-erythro-3-Methylmalate + NAD+ (R00994, EC 1.1.1.85). Catalysed by 3-isopropylmalate dehydrogenase: leuB.

## Further reactions
  L-Threonine => 2-Oxobutanoate. L-Threonine <=> 2-Oxobutanoate + Ammonia (R00996, EC 4.3.1.19). Catalysed by threonine dehydratase: ilvA (MSG_02229).
  3-Methyl-2-oxobutanoic acid <=> L-Valine. L-Valine + Pyruvate <=> 3-Methyl-2-oxobutanoic acid + L-Alanine (R01215, EC 2.6.1.66). Catalysed by alanine-synthesizing transaminase: MSG_00541.
  L-Leucine <=> 4-Methyl-2-oxopentanoate. L-Leucine + 2-Oxoglutarate <=> 4-Methyl-2-oxopentanoate + L-Glutamate (R01090, EC 2.6.1.42). Catalysed by branched-chain amino acid aminotransferase: ilvE.

## Compounds on the reference map, across all species
Pyruvate; Acetyl-CoA; 2-Oxobutanoate; L-Leucine; 3-Methyl-2-oxobutanoic acid; L-Valine; L-Threonine; 4-Methyl-2-oxopentanoate; L-Isoleucine; (S)-3-Methyl-2-oxopentanoic acid; 2-Methylmaleate; alpha-Isopropylmalate; (R)-2-Methylmalate; 2-Isopropylmaleate; 3-Hydroxy-3-methyl-2-oxobutanoic acid; (2S)-2-Isopropyl-3-oxosuccinate; (R)-2,3-Dihydroxy-3-methylbutanoate; (2R,3S)-3-Isopropylmalate; (S)-2-Aceto-2-hydroxybutanoate; (R)-2,3-Dihydroxy-3-methylpentanoate; (S)-2-Acetolactate; D-erythro-3-Methylmalate; (R)-3-Hydroxy-3-methyl-2-oxopentanoate

## Modules complete in this genome
  Valine/isoleucine biosynthesis, pyruvate => valine / 2-oxobutanoate => isoleucine (M00019)
  Isoleucine biosynthesis, threonine => 2-oxobutanoate => isoleucine (M00570)
  Leucine biosynthesis, 2-oxoisovalerate => 2-oxoisocaproate (M00432)

## Related pathways
  Glycine, serine and threonine metabolism; Valine, leucine and isoleucine degradation; Pyruvate metabolism
